A KEGG organism pathway
Organism: Brevundimonas albigilva (Prokaryotes > Bacteria > Alphaproteobacteria > Brevundimonas)
Projected from a reference pathway through KEGG orthologs, so not all of it need apply to this organism.

## Reaction sequence 1
1. L-Aspartate => 4-Phospho-L-aspartate. ATP + L-Aspartate <=> ADP + 4-Phospho-L-aspartate (R00480, EC 2.7.2.4). Catalysed by aspartate kinase: M8231_14120.
2. 4-Phospho-L-aspartate => L-Aspartate 4-semialdehyde. L-Aspartate 4-semialdehyde + Orthophosphate + NADP+ <=> 4-Phospho-L-aspartate + NADPH + H+ (R02291, EC 1.2.1.11). Catalysed by aspartate-semialdehyde dehydrogenase: M8231_13900.
3. L-Aspartate 4-semialdehyde => (2S,4S)-4-Hydroxy-2,3,4,5-tetrahydrodipicolinate. L-Aspartate 4-semialdehyde + Pyruvate <=> (2S,4S)-4-Hydroxy-2,3,4,5-tetrahydrodipicolinate + H2O (R10147, EC 4.3.3.7). Catalysed by 4-hydroxy-tetrahydrodipicolinate synthase: dapA (M8231_07645), M8231_08585.
4. (2S,4S)-4-Hydroxy-2,3,4,5-tetrahydrodipicolinate => 2,3,4,5-Tetrahydrodipicolinate. 2,3,4,5-Tetrahydrodipicolinate + NAD+ + H2O <=> (2S,4S)-4-Hydroxy-2,3,4,5-tetrahydrodipicolinate + NADH + H+ (R04198, EC 1.17.1.8). Catalysed by 4-hydroxy-tetrahydrodipicolinate reductase: dapB (M8231_16080). Alternatively: 2,3,4,5-Tetrahydrodipicolinate + NADP+ + H2O <=> (2S,4S)-4-Hydroxy-2,3,4,5-tetrahydrodipicolinate + NADPH + H+ (R04199, EC 1.17.1.8). Catalysed by 4-hydroxy-tetrahydrodipicolinate reductase: dapB.
5. 2,3,4,5-Tetrahydrodipicolinate => N-Succinyl-2-L-amino-6-oxoheptanedioate. Succinyl-CoA + 2,3,4,5-Tetrahydrodipicolinate + H2O <=> CoA + N-Succinyl-2-L-amino-6-oxoheptanedioate (R04365, EC 2.3.1.117). Catalysed by 2,3,4,5-tetrahydropyridine-2,6-dicarboxylate N-succinyltransferase: dapD (M8231_01075).
6. N-Succinyl-2-L-amino-6-oxoheptanedioate <=> N-Succinyl-LL-2,6-diaminoheptanedioate. N-Succinyl-LL-2,6-diaminoheptanedioate + 2-Oxoglutarate <=> N-Succinyl-2-L-amino-6-oxoheptanedioate + L-Glutamate (R04475, EC 2.6.1.17). Catalysed by acetylornithine/N-succinyldiaminopimelate aminotransferase: M8231_13190.
7. N-Succinyl-LL-2,6-diaminoheptanedioate => LL-2,6-Diaminoheptanedioate. N-Succinyl-LL-2,6-diaminoheptanedioate + H2O <=> Succinate + LL-2,6-Diaminoheptanedioate (R02734, EC 3.5.1.18). Catalysed by succinyl-diaminopimelate desuccinylase: dapE (M8231_13230).
8. LL-2,6-Diaminoheptanedioate <=> meso-2,6-Diaminoheptanedioate (R02735, EC 5.1.1.7). Catalysed by diaminopimelate epimerase: dapF (M8231_15215).
9. meso-2,6-Diaminoheptanedioate => L-Lysine. meso-2,6-Diaminoheptanedioate <=> L-Lysine + CO2 (R00451, EC 4.1.1.20). Catalysed by diaminopimelate decarboxylase: lysA (M8231_12780).

## Further reactions
- meso-2,6-Diaminoheptanedioate => UDP-N-acetylmuramoyl-L-alanyl-gamma-D-glutamyl-meso-2,6-diaminopimelate. ATP + UDP-N-acetylmuramoyl-L-alanyl-D-glutamate + meso-2,6-Diaminoheptanedioate <=> ADP + Orthophosphate + UDP-N-acetylmuramoyl-L-alanyl-gamma-D-glutamyl-meso-2,6-diaminopimelate (R02788, EC 6.3.2.13). Catalysed by UDP-N-acetylmuramoyl-L-alanyl-D-glutamate--2,6-diaminopimelate ligase: M8231_11345.
- UDP-N-acetylmuramoyl-L-alanyl-gamma-D-glutamyl-meso-2,6-diaminopimelate => UDP-N-acetylmuramoyl-L-alanyl-D-glutamyl-6-carboxy-L-lysyl-D-alanyl-D-alanine. ATP + UDP-N-acetylmuramoyl-L-alanyl-gamma-D-glutamyl-meso-2,6-diaminopimelate + D-Alanyl-D-alanine <=> ADP + Orthophosphate + UDP-N-acetylmuramoyl-L-alanyl-D-glutamyl-6-carboxy-L-lysyl-D-alanyl-D-alanine (R04617, EC 6.3.2.10). Catalysed by UDP-N-acetylmuramoyl-tripeptide--D-alanyl-D-alanine ligase: M8231_11340.
- L-Homoserine <=> L-Aspartate 4-semialdehyde. L-Homoserine + NAD+ <=> L-Aspartate 4-semialdehyde + NADH + H+ (R01773, EC 1.1.1.3). Catalysed by homoserine dehydrogenase: M8231_12335.
- L-Homoserine <=> L-Aspartate 4-semialdehyde. L-Homoserine + NADP+ <=> L-Aspartate 4-semialdehyde + NADPH + H+ (R01775, EC 1.1.1.3). Catalysed by homoserine dehydrogenase: M8231_12335.

Name of this pathway: Lysine biosynthesis - Brevundimonas albigilva
KEGG pathway balb00300
Class: Metabolism > Amino acid metabolism

## Modules complete in this genome
- Lysine biosynthesis, succinyl-DAP pathway, aspartate => lysine (M00016)
